Organism: Leptospira meyeri. Proteins placed by automatic annotation (unreviewed entries).

Member: UDP-3-O-(3-hydroxymyristoyl)glucosamine N-acyltransferase (EC 2.3.1.191). Genes: lpxD (CLV96_1591, A0A4R8MTL3)
  a UDP-3-O-[(3R)-3-hydroxyacyl]-alpha-D-glucosamine + a (3R)-hydroxyacyl-[ACP] = a UDP-2-N,3-O-bis[(3R)-3-hydroxyacyl]-alpha-D-glucosamine + holo-[ACP] + H(+) [RHEA:53836]

Pathway: LPS lipid A biosynthesis (bacterial outer membrane biogenesis) in Leptospira meyeri.
